Organism: Cohnella terricola. Proteins placed by automatic annotation (unreviewed entries).

Sub-pathway: ppGpp from GTP
Step 1 of 2: GTP diphosphokinase (EC 2.7.6.5). Genes: FPZ45_00335 (A0A559JW17)
  GTP + ATP = guanosine 3'-diphosphate 5'-triphosphate + AMP [RHEA:22088]

Not placed at a step:
Other members. Genes: FPZ45_18090 (A0A559JCS6), FPZ45_00620 (A0A559JW65)

Pathway: ppGpp biosynthesis (purine metabolism) in Cohnella terricola.
